DTTP biosynthesis in Hansschlegelia quercus

Class: Pyrimidine metabolism. Proteins placed by automatic annotation (unreviewed entries).

Member: thymidylate synthase (EC 2.1.1.45). Genes: thyA (EYR15_00230, A0A4Q9GK34)
  dUMP + (6R)-5,10-methylene-5,6,7,8-tetrahydrofolate = 7,8-dihydrofolate + dTMP [RHEA:12104]
